L-phenylalanine biosynthesis in Legionella drozanskii LLAP-1

Class: Amino-acid biosynthesis. Proteins placed by automatic annotation (unreviewed entries).

Sub-pathway: phenylpyruvate from prephenate
Step 1 of 1: prephenate dehydratase (EC 4.2.1.51); chorismate mutase (EC 5.4.99.5). Genes: pheA (Ldro_2170, A0A0W0SSA0)
  prephenate + H(+) = 3-phenylpyruvate + CO2 + H2O [RHEA:21648]
  chorismate = prephenate [RHEA:13897]
